EMBL GEMs Nocardiopsis alkaliphila YIM 80379: TCA cycle
Organism: Nocardiopsis alkaliphila YIM 80379
4 reactions and 7 genes.
The model file names no subsystems; reactions are grouped by the subsystem or pathway that their identifiers have in BiGG, VMH, KEGG or MetaCyc, so a group may be only a fragment of its pathway.

1. 2-oxoglutarate synthase (rev), EC 1.2.7.3
   2-Oxoglutarate + CoA + H+ + Oxidized ferredoxin => CO2 + Succinyl-CoA + Reduced ferredoxin  (cytosol)

2. Pyruvate carboxylase, EC 6.4.1.1
   ATP + Bicarbonate + Pyruvate => ADP + H+ + Oxaloacetate + Phosphate  (cytosol)
   Genes: WP_017602977.1 or WP_017606604.1 or WP_017606629.1 or WP_026117712.1

3. Pyruvate dehydrogenase (dihydrolipoamide dehydrogenase) reversible, EC 1.8.1.4
   NAD+ + Dihydrolipoamide => H+ + NADH + Lipoamide  (cytosol)
   Genes: WP_017606723.1 or (WP_017602598.1 and WP_017603454.1)

4. Oxoglutarate dehydrogenase (lipoamide), EC 1.2.4.2
   2-Oxoglutarate + H+ + Lipoamide <=> CO2 + S Succinyldihydrolipoamide  (cytosol)

Genes: WP_017602977.1, WP_017606604.1, WP_017606629.1, WP_026117712.1, WP_017606723.1, WP_017602598.1, WP_017603454.1